One subsystem of AGORA2 Bacillus megaterium DSM319, a genome-scale metabolic model of Bacillus megaterium DSM319, version 2.01: 14 reactions and 21 genes.

1. 3,4-Dihydroxy-2-butanone-4-phosphate synthase, EC 4.1.99.12
   D-ribulose 5-phosphate(2-) → 3,4-dihydroxy-2-butanone 4-phosphate + Formate + proton  (cytosol)
   Genes: 592022.4.1205_6.peg

2. riboflavin synthase, EC 2.5.1.9
   4-(1-D-Ribitylamino)-5-aminouracil + 3,4-dihydroxy-2-butanone 4-phosphate → 6,7-Dimethyl-8-(1-D-ribityl)lumazine + 2 Water + hydrogenphosphate  (cytosol)
   Genes: 592022.4.1206_8.peg

3. riboflavin synthase, EC 2.5.1.9
   2 6,7-Dimethyl-8-(1-D-ribityl)lumazine → 4-(1-D-Ribitylamino)-5-aminouracil + Riboflavin  (cytosol)
   Genes: 592022.4.1204_10.peg

4. Riboflavin Kinase, EC 2.7.1.26
   ATP + Riboflavin → ADP + FMN + proton  (cytosol)
   Genes: 592022.4."1970_17.peg or 592022.4.4128_19_17".peg

5. FMN Adenylyltransferase, EC 2.7.7.2
   ATP + FMN + proton → Flavin adenine dinucleotide oxidized + Diphosphate  (cytosol)
   Genes: 592022.4."3559_19.peg or 592022.4.4128_19_17".peg

6. FMN reductase, EC 1.5.1.29
   FMN + proton + Nicotinamide adenine dinucleotide - reduced → Reduced FMN + Nicotinamide adenine dinucleotide  (cytosol)
   Genes: g.2568.peg.2287

7. Ferroxidase, EC 1.16.3.1
   4 Fe2+ + 4 proton + O2 → 4 Fe3+ + 2 Water  (cytosol)
   Genes: g.2568.peg.2119 or g.2568.peg.4965 or g.2568.peg.2375

8. GTP cyclohydrolase II, EC 3.5.4.25
   GTP + 3 Water → 2,5-Diamino-6-hydroxy-4-(5-phosphoribosylamino)-pyrimidine + Formate + 2 proton + Diphosphate  (cytosol)
   Genes: 592022.4."1205_6.peg or 592022.4.1865".peg

9. diaminohydroxyphosphoribosylaminopyrimidine deaminase, EC 3.5.4.26
   2,5-Diamino-6-hydroxy-4-(5-phosphoribosylamino)-pyrimidine + Water + proton → 5-Amino-6-(5-phosphoribosylamino)uracil + Ammonium  (cytosol)
   Genes: (g.2568.peg.489 and g.2568.peg.489) or g.2568.peg.5174

10. 5-amino-6-(5-phosphoribosylamino)uracil reductase, EC 1.1.1.193
   5-Amino-6-(5-phosphoribosylamino)uracil + proton + Nicotinamide adenine dinucleotide phosphate - reduced → 5-Amino-6-(5-phosphoribitylamino)uracil + Nicotinamide adenine dinucleotide phosphate  (cytosol)
   Genes: 592022.4.1866_2_5.peg

11. pyrimidine phosphatase, EC 3.1.3.-
   5-Amino-6-(5-phosphoribitylamino)uracil + Water → 4-(1-D-Ribitylamino)-5-aminouracil + hydrogenphosphate  (cytosol)
   Genes: 592022.4.585.peg

12. GTP cyclohydrolase II (25drapp), EC 3.5.4.25
   GTP + 3 Water → 2,5-Diamino-6-(ribosylamino)-4-(3H)-pyrimidinone 5-phosphate + Formate + 2 proton + Diphosphate  (cytosol)
   Genes: 592022.4.peg.1205 or 592022.4.peg.1865

13. diaminohydroxyphosphoribosylaminopryrimidine deaminase (25drapp), EC 3.5.4.26
   2,5-Diamino-6-(ribosylamino)-4-(3H)-pyrimidinone 5-phosphate + Water + proton → 5-Amino-6-(5-phosphoribosylamino)uracil + Ammonium  (cytosol)
   Genes: 592022.4.1866_2_5.peg

14. GTP diphosphokinase, EC 2.7.6.5
   ATP + GTP → AMP + Guanosine 3-diphosphate 5-triphosphate + proton  (cytosol)
   Genes: g.2568.peg.4893 or (g.2568.peg.1894 or g.2568.peg.4303)

Genes: 592022.4.1866_2_5.peg, 592022.4.1205_6.peg, g.2568.peg.489, g.2568.peg.5174, g.2568.peg.2119, g.2568.peg.4965, g.2568.peg.2375, 592022.4."3559_19.peg, 592022.4.4128_19_17".peg, g.2568.peg.2287, 592022.4."1205_6.peg, 592022.4.1865".peg, 592022.4.peg.1205, 592022.4.peg.1865, g.2568.peg.4893, g.2568.peg.1894, g.2568.peg.4303, 592022.4.585.peg, 592022.4."1970_17.peg, 592022.4.1206_8.peg, 592022.4.1204_10.peg

Subsystem: Vitamin B2 metabolism